Organism: Circaetus pectoralis. Proteins placed by automatic annotation (unreviewed entries).

Sub-pathway: AMP from IMP
Step 1 of 2: adenylosuccinate synthase (EC 6.3.4.4). Genes: Adss (CIRPEC_R04387, A0A7L4A475)
  IMP + L-aspartate + GTP = N(6)-(1,2-dicarboxyethyl)-AMP + GDP + phosphate + 2 H(+) [RHEA:15753]
Step 2 of 2: adenylosuccinate lyase (EC 4.3.2.2). Genes: Adsl (CIRPEC_R03338, A0A7L3ZU64)
  (2S)-2-[5-amino-1-(5-phospho-beta-D-ribosyl)imidazole-4-carboxamido]succinate = 5-amino-1-(5-phospho-beta-D-ribosyl)imidazole-4-carboxamide + fumarate [RHEA:23920]
  N(6)-(1,2-dicarboxyethyl)-AMP = fumarate + AMP [RHEA:16853]

Pathway: AMP biosynthesis via de novo pathway (purine metabolism) in Circaetus pectoralis.
